L-proline degradation into L-glutamate in Aristophania vespae

Class: Amino-acid degradation. Proteins placed by automatic annotation (unreviewed entries).

Sub-pathway: L-glutamate from L-proline
Step 2 of 2: L-glutamate gamma-semialdehyde dehydrogenase (EC 1.2.1.88); proline dehydrogenase (EC 1.5.5.2). Genes: putA (GT348_00810, A0A6P1NC07)
  L-glutamate 5-semialdehyde + NAD(+) + H2O = L-glutamate + NADH + 2 H(+) [RHEA:30235]
  L-proline + a quinone = (S)-1-pyrroline-5-carboxylate + a quinol + H(+) [RHEA:23784]
